Organism: Carpinus fangiana
Source: MapMan bin assignment (PLAZA 5.0)

Genes assigned to this bin (1):
- Cfa005241

MapMan bin: Chromatin organisation > nucleosome remodeling > ISWI chromatin remodeling complexes > ISWI-CDM complex > component MSI3
Identifier: 12.4.2.2.2
Parent bin: Chromatin organisation > nucleosome remodeling > ISWI chromatin remodeling complexes > ISWI-CDM complex
